7,8-dihydroneopterin triphosphate biosynthesis in Fusarium gaditjirri

Class: Cofactor biosynthesis. Proteins placed by automatic annotation (unreviewed entries).

Sub-pathway: 7,8-dihydroneopterin triphosphate from GTP
Step 1 of 1: GTP cyclohydrolase I (EC 3.5.4.16). Genes: FGADI_3908 (A0A8H4TE94), FGADI_3065 (A0A8H4TGM9)
  GTP + H2O = 7,8-dihydroneopterin 3'-triphosphate + formate + H(+) [RHEA:17473]
